Peptidoglycan degradation in Brenneria goodwinii

Class: Cell wall degradation. Proteins placed by automatic annotation (unreviewed entries).

Member. Genes: mpaA (BN1221_04020c, A0A0G4K018)
  L-alanyl-gamma-D-glutamyl-meso-2,6-diaminopimelate + H2O = L-alanyl-D-glutamate + meso-2,6-diaminopimelate [RHEA:28398]
